Heme biosynthesis in Geodermatophilus obscurus DSM 43160

Genome GCF_000025345.1 (Actinomycetota); 11 of 14 orthologous groups present.

- GlnS, Glutamyl-tRNA synthetase (COG0008; EC 6.1.1.17): GOBS_RS19825 (WP_012950049.1, 501 aa)
- HemA, Glutamyl-tRNA reductase (COG0373; EC 1.2.1.70): GOBS_RS22435 (WP_012950555.1, 458 aa)
- HemL, Glutamate-1-semialdehyde aminotransferase (COG0001; EC 5.4.3.8): GOBS_RS22410 (WP_012950550.1, 461 aa)
- HemB, Delta-aminolevulinic acid dehydratase (porphobilinogen synthase) (COG0113; EC 4.2.1.24): GOBS_RS22420 (WP_012950552.1, 344 aa)
- HemC, Porphobilinogen deaminase (COG0181; EC 2.5.1.61): GOBS_RS22430 (WP_012950554.1, 312 aa)
- HemD, Uroporphyrinogen-III synthase (COG1587; EC 4.2.1.75): GOBS_RS14865 (WP_012949083.1, 376 aa), GOBS_RS22425 (WP_012950553.1, 516 aa)
- HemE, Uroporphyrinogen-III decarboxylase (COG0407; EC 4.1.1.37): GOBS_RS09280 (WP_012948031.1, 355 aa)
- HemN, Coproporphyrinogen III oxidase, SAM-dependent (COG0635; EC 1.3.98.3): GOBS_RS08075 (WP_012947793.1, 406 aa)
- HemY, Protoporphyrinogen IX oxidase (COG1232; EC 1.3.3.4): GOBS_RS02010 (WP_012946630.1, 443 aa), GOBS_RS09285 (WP_012948032.1, 454 aa), GOBS_RS16530 (WP_012949406.1, 512 aa)
- HemH, Protoheme ferro-lyase (ferrochelatase) (COG0276; EC 4.99.1.1): GOBS_RS10295 (WP_012948227.1, 373 aa)
- CysG2, Siroheme synthase (precorrin-2 oxidase/ferrochelatase domain) (COG1648; EC 1.3.1.76): GOBS_RS02690 (WP_012946758.1, 419 aa)
Not found in this genome: HemF (COG0408), FldA (COG0716), HemJ (COG1981)
